DTDP-L-rhamnose biosynthesis in Flavobacterium magnum

Class: Carbohydrate biosynthesis. Proteins placed by automatic annotation (unreviewed entries).

Member: dTDP-4-dehydrorhamnose 3,5-epimerase (EC 5.1.3.13). Genes: rfbC (HYN48_03695, A0A2S0REX0)
  dTDP-4-dehydro-6-deoxy-alpha-D-glucose = dTDP-4-dehydro-beta-L-rhamnose [RHEA:16969]
Member: dTDP-4-dehydrorhamnose reductase (EC 1.1.1.133). Genes: rfbD (HYN48_03690, A0A2S0RDS1)
  dTDP-beta-L-rhamnose + NADP(+) = dTDP-4-dehydro-beta-L-rhamnose + NADPH + H(+) [RHEA:21796]
